Organism: Zea mays
Source: MapMan bin assignment (MapMan store resource 537)

Genes assigned to this bin (3):
- LOC109939982 (DNA-directed RNA polymerases II, IV and V subunit 11)
- LOC109939981 (DNA-directed RNA polymerases II, IV and V subunit 11)
- LOC103627413 (DNA-directed RNA polymerases II, IV and V subunit 11)

MapMan bin: RNA biosynthesis > DNA-dependent RNA polymerase complexes > RNA polymerase V complex > subunit NRPE11
Identifier: 15.1.5.8
Parent bin: RNA biosynthesis > DNA-dependent RNA polymerase complexes > RNA polymerase V complex
